A KEGG organism pathway
Organism: Methylobacterium aquaticum (Prokaryotes > Bacteria > Alphaproteobacteria > Methylobacterium)
The steps and any description are KEGG's general ones. This genome's genes are matched to them by orthology.

Reactions
- L-Methionine => S-Adenosyl-L-methionine. Orthophosphate + Diphosphate + S-Adenosyl-L-methionine <=> ATP + L-Methionine + H2O (R00177, EC 2.5.1.6). Catalysed by S-adenosylmethionine synthetase: metK (Maq22A_1p34325).
- 3-Dehydroshikimate => 3,5-Dehydroshikimate. 3-Dehydroshikimate + NADP+ <=> 3,5-Dehydroshikimate + NADPH + H+ (R12885, EC 1.1.1.25). Catalysed by shikimate dehydrogenase: aroE (Maq22A_c00565).

This pathway is Biosynthesis of various plant secondary metabolites - Methylobacterium aquaticum.
KEGG pathway maqu00999
Class: Metabolism > Biosynthesis of other secondary metabolites
